A KEGG organism pathway
Organism: Bacillus caldolyticus (Prokaryotes > Bacteria > Bacilli > Geobacillus)
Genes are placed on KEGG's reference pathway by orthology. The organism may not use every step.

[Reaction sequence 1]
(1) Pimeloyl-[acyl-carrier protein] => 8-Amino-7-oxononanoate. Pimeloyl-[acyl-carrier protein] + L-Alanine <=> 8-Amino-7-oxononanoate + Acyl-carrier protein + CO2 (R10124, EC 2.3.1.47). Catalysed by 8-amino-7-oxononanoate synthase: bioF (CWI35_17805).
(2) New starting compound: Pimeloyl-CoA => 8-Amino-7-oxononanoate. Pimeloyl-CoA + L-Alanine <=> 8-Amino-7-oxononanoate + CoA + CO2 (R03210, EC 2.3.1.47). Catalysed by 8-amino-7-oxononanoate synthase: bioF.
(3) 8-Amino-7-oxononanoate => 7,8-Diaminononanoate. S-Adenosyl-L-methionine + 8-Amino-7-oxononanoate <=> S-Adenosyl-4-methylthio-2-oxobutanoate + 7,8-Diaminononanoate (R03231, EC 2.6.1.62). Catalysed by adenosylmethionine---8-amino-7-oxononanoate aminotransferase: bioA (CWI35_12935).
(4) 7,8-Diaminononanoate => Dethiobiotin. ATP + 7,8-Diaminononanoate + CO2 <=> ADP + Orthophosphate + Dethiobiotin (R03182, EC 6.3.3.3). Catalysed by dethiobiotin synthetase: bioD (CWI35_12930).
(5) Dethiobiotin => Biotin. Dethiobiotin + Sulfur donor + 2 S-Adenosyl-L-methionine + 2 e- + 2 H+ <=> Biotin + 2 L-Methionine + 2 5'-Deoxyadenosine (R01078, EC 2.8.1.6). Catalysed by biotin synthase: CWI35_02290.

[Reaction sequence 2 (genes listed for only part of it)]
(1) Malonyl-[acyl-carrier protein] => Malonyl-[acp] methyl ester. Reaction R09543. No gene is listed for this step.
(2) Malonyl-[acp] methyl ester => 3-Ketoglutaryl-[acp] methyl ester. Malonyl-[acp] methyl ester + Malonyl-[acyl-carrier protein] <=> 3-Ketoglutaryl-[acp] methyl ester + CO2 + Acyl-carrier protein (R10115, EC 2.3.1.179). Catalysed by 3-oxoacyl-[acyl-carrier-protein] synthase II: fabF (CWI35_06170).
(3) 3-Ketoglutaryl-[acp] methyl ester => 3-Hydroxyglutaryl-[acp] methyl ester. 3-Ketoglutaryl-[acp] methyl ester + NADPH + H+ <=> 3-Hydroxyglutaryl-[acp] methyl ester + NADP+ (R10116, EC 1.1.1.100). Catalysed by 3-oxoacyl-[acyl-carrier protein] reductase: CWI35_01820, fabG (CWI35_03790), CWI35_04315, CWI35_05095, CWI35_14355, fabG (CWI35_14435).
(4) 3-Hydroxyglutaryl-[acp] methyl ester => Enoylglutaryl-[acp] methyl ester. 3-Hydroxyglutaryl-[acp] methyl ester <=> Enoylglutaryl-[acp] methyl ester + H2O (R10117, EC 4.2.1.59). Catalysed by 3-hydroxyacyl-[acyl-carrier-protein] dehydratase: fabZ (CWI35_11425).
(5) Enoylglutaryl-[acp] methyl ester => Glutaryl-[acp] methyl ester. Enoylglutaryl-[acp] methyl ester + NADPH + H+ <=> Glutaryl-[acp] methyl ester + NADP+ (R10118, EC 1.3.1.10). Catalysed by enoyl-[acyl-carrier protein] reductase I: CWI35_06025.
(6) Glutaryl-[acp] methyl ester => 3-Ketopimeloyl-[acp] methyl ester. Glutaryl-[acp] methyl ester + Malonyl-[acyl-carrier protein] <=> 3-Ketopimeloyl-[acp] methyl ester + CO2 + Acyl-carrier protein (R10119, EC 2.3.1.179). Catalysed by 3-oxoacyl-[acyl-carrier-protein] synthase II: fabF.
(7) 3-Ketopimeloyl-[acp] methyl ester => 3-Hydroxypimeloyl-[acp] methyl ester. 3-Ketopimeloyl-[acp] methyl ester + NADPH + H+ <=> 3-Hydroxypimeloyl-[acp] methyl ester + NADP+ (R10120, EC 1.1.1.100). Catalysed by 3-oxoacyl-[acyl-carrier protein] reductase: CWI35_01820, fabG, CWI35_04315, CWI35_05095, CWI35_14355.
(8) 3-Hydroxypimeloyl-[acp] methyl ester => Enoylpimeloyl-[acp] methyl ester. 3-Hydroxypimeloyl-[acp] methyl ester <=> Enoylpimeloyl-[acp] methyl ester + H2O (R10121, EC 4.2.1.59). Catalysed by 3-hydroxyacyl-[acyl-carrier-protein] dehydratase: fabZ.
(9) Enoylpimeloyl-[acp] methyl ester => Pimeloyl-[acyl-carrier protein] methyl ester. Enoylpimeloyl-[acp] methyl ester + NADPH + H+ <=> Pimeloyl-[acyl-carrier protein] methyl ester + NADP+ (R10122, EC 1.3.1.10). Catalysed by enoyl-[acyl-carrier protein] reductase I: CWI35_06025.
(10) Pimeloyl-[acyl-carrier protein] methyl ester => Pimeloyl-[acyl-carrier protein]. Reaction R09725. No gene is listed for this step.

[Further reactions]
* 8-Amino-7-(carboxyamino)nonanoate => Dethiobiotin. 8-Amino-7-(carboxyamino)nonanoate + ATP <=> Dethiobiotin + ADP + Orthophosphate (R12934, EC 6.3.3.3). Catalysed by dethiobiotin synthetase: bioD.
* Biotin => Biotinyl-5'-AMP. ATP + Biotin <=> Diphosphate + Biotinyl-5'-AMP (R01074, EC 6.3.4.15). Catalysed by BirA family transcriptional regulator, biotin operon repressor / biotin---[acetyl-CoA-carboxylase] ligase: CWI35_17530.
* Biotinyl-5'-AMP => Holo-[carboxylase]. Biotinyl-5'-AMP + Apo-[carboxylase] <=> AMP + Holo-[carboxylase] (R05145, EC 6.3.4.15). Catalysed by BirA family transcriptional regulator, biotin operon repressor / biotin---[acetyl-CoA-carboxylase] ligase: CWI35_17530.

[Compounds on the reference map, across all species]
L-Lysine; Urea; Biotin; 7,8-Diaminononanoate; Pimeloyl-CoA; 8-Amino-7-oxononanoate; Malonyl-[acyl-carrier protein]; Biotinyl-CoA; Dethiobiotin; Pimelate; Biocytin; Biotinyl-5'-AMP; Holo-[carboxylase]; Malonyl-[acp] methyl ester; Pimeloyl-[acyl-carrier protein]; Pimeloyl-[acyl-carrier protein] methyl ester; 3-Ketoglutaryl-[acp] methyl ester; 3-Hydroxyglutaryl-[acp] methyl ester; Enoylglutaryl-[acp] methyl ester; Glutaryl-[acp] methyl ester; 3-Ketopimeloyl-[acp] methyl ester; 3-Hydroxypimeloyl-[acp] methyl ester; Enoylpimeloyl-[acp] methyl ester; Bisnorbiotin; Tetranorbiotin; Biotin sulfoxide; Biotin sulfone; Long-chain acyl-[acyl-carrier protein]; 8-Amino-7-(carboxyamino)nonanoate

The pathway described above: Biotin metabolism - Bacillus caldolyticus
KEGG pathway bcal00780
Class: Metabolism > Metabolism of cofactors and vitamins

Biotin (vitamin H or vitamin B7) is the essential cofactor of biotin-dependent carboxylases, such as pyruvate carboxylase and acetyl-CoA carboxylase. Mammals cannot synthesize biotin, while in bacteria, fungi, and plants it is synthesized from pimelate thioester through different pathways. In E. coli and many organisms, pimelate thioester is derived from malonyl-ACP. The pathway starts with the methylation to malonyl-ACP methyl ester, followed by the fatty acid chain elongation cycle to form pimeloyl-ACP methyl ester, which is then demethylated to form pimeloyl-ACP. Pimeloyl-ACP is converted to biotin through the final four steps in the biotin bicyclic ring assembly, which are conserved among biotin-producing organisms. In B. subtilis, biotin is derived from pimeloyl-ACP formed by oxidative cleavage of long-chain acyl-ACPs. Some bacteria synthesize biotin from pimeloyl-CoA derived from pimelate. Biotin is covalently attached to biotin-dependent carboxylase by biotin protein ligase, also known as holocarboxylase synthase in mammals, to form an active holocarboxylase. After degradation of the biotinylated carboxylase into biocytin, it is further degraded by biotinidase to release free biotin, which is recycled in holocarboxylase synthesis. Biotin is catabolized by beta-oxidation of the valeric acid side chain or oxidation of sulfur in the heterocyclic ring.

[Modules complete in this genome]
* Biotin biosynthesis, pimeloyl-ACP/CoA => biotin (M00123)

[Related pathways]
* Fatty acid biosynthesis; Lysine degradation
